Organism: Delftia acidovorans SPH-1. Proteins placed by automatic annotation (unreviewed entries).

Sub-pathway: spermidine from putrescine
Step 1 of 1: spermidine synthase (EC 2.5.1.16). Genes: speE (Daci_4785, A9BM69)
  S-adenosyl 3-(methylsulfanyl)propylamine + putrescine = S-methyl-5'-thioadenosine + spermidine + H(+) [RHEA:12721]
Step 1 of 1: spermidine synthase (EC 2.5.1.16); thermospermine synthase (EC 2.5.1.79). Genes: speE (Daci_0744, A9BRM9)
  S-adenosyl 3-(methylsulfanyl)propylamine + putrescine = S-methyl-5'-thioadenosine + spermidine + H(+) [RHEA:12721]
  S-adenosyl 3-(methylsulfanyl)propylamine + spermidine = thermospermine + S-methyl-5'-thioadenosine + H(+) [RHEA:30515]

Pathway: spermidine biosynthesis (amine and polyamine biosynthesis) in Delftia acidovorans SPH-1.
